# Glycine, serine and threonine metabolism - Pangasianodon hypophthalmus (striped catfish)
KEGG pathway phyp00260
Organism: Pangasianodon hypophthalmus (striped catfish) (Eukaryotes > Animals > Fishes > Siluriformes)
Projected from a reference pathway through KEGG orthologs, so not all of it need apply to this organism.
Class: Metabolism > Amino acid metabolism

Serine is derived from 3-phospho-D-glycerate, an intermediate of glycolysis, and glycine is derived from serine. Threonine is an essential amino acid, which animals cannot synthesize. In bacteria and plants, threonine is derived from aspartate.

[Serine biosynthesis, glycerate-3P => serine (module M00020, complete in this genome)]
1) 3-Phospho-D-glycerate <=> 3-Phosphonooxypyruvate. 3-Phospho-D-glycerate + NAD+ <=> 3-Phosphonooxypyruvate + NADH + H+ (R01513, EC 1.1.1.95). Catalysed by D-3-phosphoglycerate dehydrogenase / 2-oxoglutarate reductase: phgdh (113526128).
2) 3-Phosphonooxypyruvate <=> O-Phospho-L-serine. O-Phospho-L-serine + 2-Oxoglutarate <=> 3-Phosphonooxypyruvate + L-Glutamate (R04173, EC 2.6.1.52). Catalysed by phosphoserine aminotransferase: psat1 (113542459).
3) O-Phospho-L-serine => L-Serine. O-Phospho-L-serine + H2O <=> L-Serine + Orthophosphate (R00582, EC 3.1.3.3). Catalysed by phosphoserine phosphatase: psph (113543205).

[Betaine biosynthesis, choline => betaine (module M00555, complete in this genome)]
1) Choline => Betaine aldehyde. Choline + Acceptor <=> Betaine aldehyde + Reduced acceptor (R01025, EC 1.1.99.1). Catalysed by choline dehydrogenase: chdh (113533247).
2) Betaine aldehyde => Betaine. Betaine aldehyde + NAD+ + H2O <=> Betaine + NADH + 2 H+ (R02565, EC 1.2.1.8). Catalysed by aldehyde dehydrogenase family 7 member A1: aldh7a1 (113543635). Alternatively: Betaine aldehyde + NADP+ + H2O <=> Betaine + NADPH + 2 H+ (R02566, EC 1.2.1.8). Catalysed by aldehyde dehydrogenase family 7 member A1: aldh7a1.

[Glycine cleavage system (module M00621, complete in this genome)]
1) Glycine + Lipoylprotein <=> [Protein]-S8-aminomethyldihydrolipoyllysine + CO2 (R03425, EC 1.4.4.2). Catalysed by glycine cleavage system P protein (glycine dehydrogenase): gldc (113537179).
2) [Protein]-S8-aminomethyldihydrolipoyllysine + Tetrahydrofolate <=> Dihydrolipoylprotein + 5,10-Methylenetetrahydrofolate + Ammonia (R04125, EC 2.1.2.10). Catalysed by glycine cleavage system T protein (aminomethyltransferase): amt (113529982).
3) Dihydrolipoylprotein => Lipoylprotein. Dihydrolipoylprotein + NAD+ <=> Lipoylprotein + NADH + H+ (R03815, EC 1.8.1.4). Catalysed by dihydrolipoyl dehydrogenase: dldh (113530056).
4) From the substrate of step 2: Glycine + Tetrahydrofolate => Ammonia + 5,10-Methylenetetrahydrofolate. Glycine + Tetrahydrofolate + NAD+ <=> 5,10-Methylenetetrahydrofolate + Ammonia + CO2 + NADH + H+ (R01221, EC 1.4.1.27). Catalysed by glycine cleavage system P protein (glycine dehydrogenase): gldc; dihydrolipoyl dehydrogenase: dldh; glycine cleavage system T protein (aminomethyltransferase): amt; glycine cleavage system H protein: gcshb (113536419), gcsha (113526747).

[Betaine metabolism, animals, betaine => glycine (module M00974, complete in this genome)]
1) Betaine => N,N-Dimethylglycine. Betaine + L-Homocysteine <=> N,N-Dimethylglycine + L-Methionine (R02821, EC 2.1.1.5). Catalysed by betaine-homocysteine S-methyltransferase: bhmt (113535813).
2) N,N-Dimethylglycine => Sarcosine. N,N-Dimethylglycine + Tetrahydrofolate + Electron-transferring flavoprotein <=> Sarcosine + 5,10-Methylenetetrahydrofolate + Reduced electron-transferring flavoprotein (R01565, EC 1.5.8.4). Catalysed by dimethylglycine dehydrogenase: dmgdh (113535384).
3) Sarcosine => Glycine. Sarcosine + Tetrahydrofolate + Electron-transferring flavoprotein <=> Glycine + 5,10-Methylenetetrahydrofolate + Reduced electron-transferring flavoprotein (R00611, EC 1.5.8.3). Catalysed by sarcosine dehydrogenase: sardh (113544041).

[Cysteine biosynthesis, homocysteine + serine => cysteine (module M00338, complete in this genome)]
1) L-Serine + L-Homocysteine => L-Cystathionine. L-Serine + L-Homocysteine <=> L-Cystathionine + H2O (R01290, EC 4.2.1.22). Catalysed by cystathionine beta-synthase: 113546747, cbsa (113537764).
2) L-Cystathionine <=> L-Cysteine. L-Cystathionine + H2O <=> L-Cysteine + Ammonia + 2-Oxobutanoate (R01001, EC 4.4.1.1). Catalysed by cystathionine gamma-lyase: cth (113545943).

[Creatine pathway (module M00047, complete in this genome)]
1) L-Arginine => Guanidinoacetate. L-Arginine + Glycine <=> L-Ornithine + Guanidinoacetate (R00565, EC 2.1.4.1). Catalysed by glycine amidinotransferase: gatm (113526986).
2) Guanidinoacetate => Creatine. S-Adenosyl-L-methionine + Guanidinoacetate <=> S-Adenosyl-L-homocysteine + Creatine (R01883, EC 2.1.1.2). Catalysed by guanidinoacetate N-methyltransferase: gamt (113531337).
3) Creatine => Phosphocreatine. ATP + Creatine <=> ADP + Phosphocreatine (R01881, EC 2.7.3.2). Catalysed by creatine kinase: ckmt1 (113529224), ckmt2b (113537177), ckba (113542878), ckbb (113545353); creatine kinase M-type: zgc:172076 (113529517), ckma (113531202), ckmb (113533027).
4) Phosphocreatine => Creatinine. Phosphocreatine <=> Creatinine + Orthophosphate (R07420). Non-enzymatic.

[Betaine degradation, bacteria, betaine => pyruvate (module M00975, partly present)]
1) Betaine => N,N-Dimethylglycine. Reaction R13016. No gene is listed for this step.
2) N,N-Dimethylglycine => Sarcosine. Reaction R01565 (dmgdh), as in step 2 of module M00974.
3) Sarcosine => Glycine. Sarcosine + H2O + Oxygen <=> Glycine + Formaldehyde + Hydrogen peroxide (R00610, EC 1.5.3.1). Catalysed by sarcosine oxidase / L-pipecolate oxidase: pipox (113532529).
4) Glycine <=> L-Serine. 5,10-Methylenetetrahydrofolate + Glycine + H2O <=> Tetrahydrofolate + L-Serine (R00945, EC 2.1.2.1). Catalysed by glycine hydroxymethyltransferase: shmt2 (113532578), shmt1 (113536189), 113536332.
5) L-Serine => Pyruvate. L-Serine <=> Pyruvate + Ammonia (R00220, EC 4.3.1.17, 4.3.1.19). Catalysed by threonine dehydratase: 113544275; L-serine/L-threonine ammonia-lyase: sds (113542475), sdsl (113533750).

[Further reactions]
* L-Threonine <=> Glycine. L-Threonine <=> Glycine + Acetaldehyde (R00751, EC 4.1.2.48). Catalysed by threonine aldolase: tha1 (113527090).
* Glycine => Glyoxylate. Glycine + H2O + Oxygen <=> Glyoxylate + Ammonia + Hydrogen peroxide (R00366, EC 1.4.3.3). Catalysed by D-amino-acid oxidase: dao (113542437).
* Glycine <=> Sarcosine. S-Adenosyl-L-methionine + Glycine <=> S-Adenosyl-L-homocysteine + Sarcosine (R00367, EC 2.1.1.20). Catalysed by glycine N-methyltransferase: gnmt (113545046).
* Glycine <=> L-2-Amino-3-oxobutanoic acid. Acetyl-CoA + Glycine <=> CoA + L-2-Amino-3-oxobutanoic acid (R00371, EC 2.3.1.29). Catalysed by glycine C-acetyltransferase: gcat (113527902).
* Aminoacetone => Methylglyoxal. Aminoacetone + H2O + Oxygen <=> Methylglyoxal + Ammonia + Hydrogen peroxide (R02529, EC 1.4.3.21, 1.4.3.4). Catalysed by monoamine oxidase: maoa (113525579), si:ch211-127i16.2 (113544102); primary-amine oxidase: aoc2 (113528079).
* Glycine <=> Glyoxylate. Glycine + 2-Oxoglutarate <=> Glyoxylate + L-Glutamate (R00372, EC 2.6.1.44). Catalysed by alanine-glyoxylate transaminase / (R)-3-amino-2-methylpropionate-pyruvate transaminase: agxt2 (113535665); alanine-glyoxylate transaminase / serine-glyoxylate transaminase / serine-pyruvate transaminase: agxta (113528254), agxtb (113539323).
* Glycine => 5-Aminolevulinate. Succinyl-CoA + Glycine <=> 5-Aminolevulinate + CoA + CO2 (R00830, EC 2.3.1.37). Catalysed by 5-aminolevulinate synthase: alas2 (113532067), alas1 (113537972).
* Glycine <=> L-Allothreonine. L-Allothreonine <=> Glycine + Acetaldehyde (R06171, EC 4.1.2.48). Catalysed by threonine aldolase: tha1.
* L-Threonine => 2-Oxobutanoate. L-Threonine <=> 2-Oxobutanoate + Ammonia (R00996, EC 4.3.1.19). Catalysed by threonine dehydratase: 113544275; L-serine/L-threonine ammonia-lyase: sds, sdsl.
* L-Threonine => L-2-Amino-3-oxobutanoic acid. L-Threonine + NAD+ <=> L-2-Amino-3-oxobutanoic acid + NADH + H+ (R01465, EC 1.1.1.103). Catalysed by threonine 3-dehydrogenase: tdh (113545361), 113538588, tdh2 (113545100).
* L-Serine <=> Hydroxypyruvate. L-Serine + Pyruvate <=> Hydroxypyruvate + L-Alanine (R00585, EC 2.6.1.51). Catalysed by alanine-glyoxylate transaminase / serine-glyoxylate transaminase / serine-pyruvate transaminase: agxta, agxtb.
* L-Serine <=> Glycine. L-Serine + Glyoxylate <=> Hydroxypyruvate + Glycine (R00588, EC 2.6.1.45). Catalysed by alanine-glyoxylate transaminase / serine-glyoxylate transaminase / serine-pyruvate transaminase: agxta, agxtb.
* D-Serine <=> Pyruvate. D-Serine <=> Pyruvate + Ammonia (R00221, EC 4.3.1.18). Catalysed by D-serine ammonia-lyase: zgc:162816 (113533371).
* L-Serine => L-Cysteine. L-Serine + Hydrogen sulfide <=> L-Cysteine + H2O (R00891, EC 4.2.1.22). Catalysed by cystathionine beta-synthase: 113546747, cbsa.
* D-Glycerate <=> Hydroxypyruvate. D-Glycerate + NAD+ <=> Hydroxypyruvate + NADH + H+ (R01388, EC 1.1.1.81). Catalysed by glyoxylate/hydroxypyruvate reductase: grhpra (113547165), grhprb (113544290).
* D-Glycerate <=> Hydroxypyruvate. D-Glycerate + NADP+ <=> Hydroxypyruvate + NADPH + H+ (R01392, EC 1.1.1.79, 1.1.1.81). Catalysed by glyoxylate/hydroxypyruvate reductase: grhpra, grhprb.
* D-Glycerate => 2-Phospho-D-glycerate. D-Glycerate + ATP <=> 2-Phospho-D-glycerate + ADP (R08572, EC 2.7.1.165). Catalysed by glycerate 2-kinase: glyctk (113531234).
* 2-Phospho-D-glycerate <=> 3-Phospho-D-glycerate (R01518, EC 5.4.2.11). Catalysed by 2,3-bisphosphoglycerate-dependent phosphoglycerate mutase: pgam1b (113537430), pgam2 (113543109), pgam1a (113545796); bisphosphoglycerate/phosphoglycerate mutase: bpgm (113529410).

[Compounds on the reference map, across all species]
CO2; Ammonia; Pyruvate; Glycine; Glyoxylate; L-Aspartate; L-Serine; L-Tryptophan; L-Cysteine; Tetrahydrofolate; 2-Oxobutanoate; Choline; 5,10-Methylenetetrahydrofolate; Hydroxypyruvate; L-Threonine; 3-Phospho-D-glycerate; Sarcosine; D-Glycerate; L-Homoserine; Creatine; 5-Aminolevulinate; L-Aspartate 4-semialdehyde; Methylglyoxal; Betaine aldehyde; Guanidinoacetate; 2-Phospho-D-glycerate; Betaine; D-Serine; 1,3-Diaminopropane; O-Phospho-L-serine; N,N-Dimethylglycine; O-Phospho-L-homoserine; [Protein]-S8-aminomethyldihydrolipoyllysine; Aminoacetone; Lipoylprotein; L-Cystathionine; Phosphatidylserine; Dihydrolipoylprotein; 4-Phospho-L-aspartate; (R)-1-Aminopropan-2-ol; 3-Phosphonooxypyruvate; L-2,4-Diaminobutanoate; L-2-Amino-3-oxobutanoic acid; L-Allothreonine; Ectoine; N(gamma)-Acetyldiaminobutyrate; 5-Hydroxyectoine; N(alpha)-Acetyl-L-2,4-diaminobutyrate

[Modules complete in this genome]
* Serine biosynthesis, glycerate-3P => serine (M00020)
* Cysteine biosynthesis, homocysteine + serine => cysteine (M00338)
* Creatine pathway (M00047)
* Betaine biosynthesis, choline => betaine (M00555)
* Glycine cleavage system (M00621)
* Betaine metabolism, animals, betaine => glycine (M00974)

[Related pathways]
* Glycolysis / Gluconeogenesis; Citrate cycle (TCA cycle); Purine metabolism; Alanine, aspartate and glutamate metabolism; Cysteine and methionine metabolism; Valine, leucine and isoleucine biosynthesis; Arginine and proline metabolism; D-Amino acid metabolism; Glycerophospholipid metabolism; Sphingolipid metabolism; Pyruvate metabolism; Glyoxylate and dicarboxylate metabolism; Propanoate metabolism; Porphyrin metabolism; Sulfur metabolism
